A KEGG organism pathway
Organism: Formosa sp. Hel1_33_131 (Prokaryotes > Bacteria > Bacteroidota > Formosa)
The steps and any description are KEGG's general ones. This genome's genes are matched to them by orthology.

Reaction sequence 1 (genes listed for only part of it)
1. D-Fructose 6-phosphate + D-Glyceraldehyde 3-phosphate <=> D-Erythrose 4-phosphate + D-Xylulose 5-phosphate (R01067, EC 2.2.1.1). Catalysed by transketolase: FORMB_04610, FORMB_04620.
2. D-Erythrose 4-phosphate + D-Fructose 6-phosphate <=> Sedoheptulose 7-phosphate + D-Glyceraldehyde 3-phosphate. Sedoheptulose 7-phosphate + D-Glyceraldehyde 3-phosphate <=> D-Erythrose 4-phosphate + D-Fructose 6-phosphate (R08575, EC 2.2.1.2). Catalysed by transaldolase: FORMB_00120.
3. Sedoheptulose 7-phosphate + D-Glyceraldehyde 3-phosphate <=> D-Ribose 5-phosphate + D-Xylulose 5-phosphate (R01641, EC 2.2.1.1). Catalysed by transketolase: FORMB_04610, FORMB_04620.
4. D-Xylulose 5-phosphate <=> D-Ribulose 5-phosphate. D-Ribulose 5-phosphate <=> D-Xylulose 5-phosphate (R01529, EC 5.1.3.1). Catalysed by ribulose-phosphate 3-epimerase: FORMB_06420.
5. D-Ribulose 5-phosphate <=> D-Ribose 5-phosphate. Reaction R01056. No gene is listed for this step.

Reaction sequence 2 (genes listed for only part of it)
1. beta-D-Glucose 6-phosphate => D-Glucono-1,5-lactone 6-phosphate. Reaction R02736 or R10907. No gene is listed for this step.
2. D-Glucono-1,5-lactone 6-phosphate => 6-Phospho-D-gluconate. Reaction R02035. No gene is listed for this step.
3. 6-Phospho-D-gluconate => D-Ribulose 5-phosphate. Reaction R01528 or R10221. No gene is listed for this step.
4. D-Ribulose 5-phosphate <=> D-Xylulose 5-phosphate. Reaction R01529 (FORMB_06420), as in step 4 of reaction sequence 1.
5. From the product of step 3: D-Ribulose 5-phosphate <=> D-Ribose 5-phosphate. Reaction R01056. No gene is listed for this step.
6. D-Ribose 5-phosphate + D-Xylulose 5-phosphate <=> Sedoheptulose 7-phosphate + D-Glyceraldehyde 3-phosphate. Reaction R01641 (FORMB_04610, FORMB_04620), as in step 3 of reaction sequence 1.
7. Sedoheptulose 7-phosphate + D-Glyceraldehyde 3-phosphate <=> D-Erythrose 4-phosphate + D-Fructose 6-phosphate. Reaction R08575 (FORMB_00120), as in step 2 of reaction sequence 1.
8. D-Erythrose 4-phosphate + D-Xylulose 5-phosphate <=> D-Fructose 6-phosphate + D-Glyceraldehyde 3-phosphate. Reaction R01067 (FORMB_04610, FORMB_04620), as in step 1 of reaction sequence 1.
9. D-Fructose 6-phosphate <=> alpha-D-Glucose 6-phosphate. alpha-D-Glucose 6-phosphate <=> D-Fructose 6-phosphate (R13199, EC 5.3.1.9). Catalysed by glucose-6-phosphate isomerase: FORMB_15410.
10. alpha-D-Glucose 6-phosphate <=> beta-D-Glucose 6-phosphate (R02739, EC 5.3.1.9). Catalysed by glucose-6-phosphate isomerase: FORMB_15410.

Reaction sequence 3 (genes listed for only part of it)
1. D-Ribulose 5-phosphate + Formaldehyde <=> D-arabino-Hex-3-ulose 6-phosphate. Reaction R05338. No gene is listed for this step.
2. D-arabino-Hex-3-ulose 6-phosphate <=> D-Fructose 6-phosphate. Reaction R05339. No gene is listed for this step.
3. D-Fructose 6-phosphate => D-Fructose 1,6-bisphosphate. ATP + D-Fructose 6-phosphate <=> ADP + D-Fructose 1,6-bisphosphate (R00756, EC 2.7.1.11). Catalysed by 6-phosphofructokinase 1: FORMB_22370.
4. D-Fructose 1,6-bisphosphate <=> D-Glyceraldehyde 3-phosphate. D-Fructose 1,6-bisphosphate <=> Glycerone phosphate + D-Glyceraldehyde 3-phosphate (R01068, EC 4.1.2.13). Catalysed by fructose-bisphosphate aldolase, class II: FORMB_06360.

Further reactions
  D-Ribose 5-phosphate <=> 5-Phospho-alpha-D-ribose 1-diphosphate. ATP + D-Ribose 5-phosphate <=> AMP + 5-Phospho-alpha-D-ribose 1-diphosphate (R01049, EC 2.7.6.1). Catalysed by ribose-phosphate pyrophosphokinase: FORMB_08240.
  D-Glyceraldehyde 3-phosphate => 3-Phospho-D-glycerate. D-Glyceraldehyde 3-phosphate + NADP+ + H2O <=> 3-Phospho-D-glycerate + NADPH + H+ (R01058, EC 1.2.1.9). Catalysed by glyceraldehyde-3-phosphate dehydrogenase (NADP+): FORMB_25050.
  D-Fructose 1,6-bisphosphate => D-Fructose 6-phosphate. D-Fructose 1,6-bisphosphate + H2O <=> D-Fructose 6-phosphate + Orthophosphate (R00762, EC 3.1.3.11). Catalysed by fructose-1,6-bisphosphatase I: FORMB_07940.
  alpha-D-Glucose 6-phosphate <=> beta-D-Fructose 6-phosphate (R02740, EC 5.3.1.9). Catalysed by glucose-6-phosphate isomerase: FORMB_15410.
  alpha-D-Ribose 1-phosphate <=> D-Ribose 5-phosphate (R01057, EC 5.4.2.2). Catalysed by phosphoglucomutase: FORMB_23780.

Other genes on the map
  FORMB_12490: ribose 5-phosphate isomerase

This pathway is Pentose phosphate pathway - Formosa sp. Hel1_33_131.
KEGG pathway for00030
Class: Metabolism > Carbohydrate metabolism

Modules complete in this genome
  PRPP biosynthesis, ribose-5P => PRPP (M00005)
  Pentose phosphate pathway, non-oxidative phase, fructose-6P => ribose-5P (M00007)
